Pentose and glucuronate interconversions - Thioploca ingrica
KEGG pathway tig00040
Organism: Thioploca ingrica (Prokaryotes > Bacteria > other Gammaproteobacteria > Thioploca)
Projected from a reference pathway through KEGG orthologs, so not all of it need apply to this organism.
Class: Metabolism > Carbohydrate metabolism

[Reactions]
- UDP-glucose <=> UDP-glucuronate. UDP-glucose + H2O + 2 NAD+ <=> UDP-glucuronate + 2 NADH + 2 H+ (R00286, EC 1.1.1.22). Catalysed by UDPglucose 6-dehydrogenase: THII_1754.
- D-Glucose 1-phosphate => UDP-glucose. UTP + D-Glucose 1-phosphate <=> Diphosphate + UDP-glucose (R00289, EC 2.7.7.9). Catalysed by UTP--glucose-1-phosphate uridylyltransferase: THII_1133.
- D-Ribulose 5-phosphate <=> D-Xylulose 5-phosphate (R01529, EC 5.1.3.1). Catalysed by ribulose-phosphate 3-epimerase: THII_3702.
